Organism: Halobacillus halophilus DSM 2266. Proteins placed by automatic annotation (unreviewed entries).

Sub-pathway: CO(2) and NH(3) from urea (urease route)
Step 1 of 1: urease (EC 3.5.1.5). Genes: ureC (HBHAL_4323, I0JR94), ureB (HBHAL_4324, I0JR95), ureA (HBHAL_4325, I0JR96)
  urea + 2 H2O + H(+) = hydrogencarbonate + 2 NH4(+) [RHEA:20557]

Pathway: urea degradation (nitrogen metabolism) in Halobacillus halophilus DSM 2266.
